Glycerophospholipid metabolism in unclassified Ruminococcus (metagenomic species pangenome msp_0445)
Subsystem of Gut microbiome atlas model msp_0445, a genome-scale metabolic model of unclassified Ruminococcus (metagenomic species pangenome msp_0445). It holds 7 reactions.
The model file names no subsystems; reactions are grouped by the subsystem or pathway that their identifiers have in BiGG, VMH, KEGG or MetaCyc, so a group may be only a fragment of its pathway.

reaction | equation | compartment | EC | gene rule | PMID
rxn00758: sn-Glycero-3-phosphocholine glycerophosphohydrolase | H2O + Glycerophosphocholine -> Glycerol-3-phosphate + Choline | cytosol | 3.1.4.2, 3.1.4.46 | - | -
rxn00616: sn-Glycerol-3-phosphate:(acceptor) 2-oxidoreductase | FAD + Glycerol-3-phosphate <-> Glycerone-phosphate + FADH2 | cytosol | 1.1.99.5 | - | -
rxn00611: sn-Glycerol-3-phosphate:NAD+ 2-oxidoreductase | NADH + H+ + Glycerone-phosphate -> NAD + Glycerol-3-phosphate | cytosol | 1.1.1.8, 1.1.1.94, 1.1.1.261 | - | -
rxn06045: CDPdiacylglycerol:sn-glycerol-3-phosphate 3-phosphatidyltransferase | Glycerol-3-phosphate + CDP-diacylglycerol -> CMP + Phosphatidylglycerophosphate | cytosol | 2.7.8.5 | - | -
rxn01073: sn-Glycero-3-phosphoethanolamine glycerophosphohydrolase | H2O + Glycerophosphoethanolamine -> Glycerol-3-phosphate + Aminoethanol | cytosol | 3.1.4.2, 3.1.4.46 | - | -
rxn06043: CTP:phosphatidate cytidyltransferase | CTP + 1,2-diacyl-sn-glycerol 3-phosphate <-> PPi + CDP-diacylglycerol | cytosol | 2.7.7.41 | - | -
rxn07267: cardiolipin synthase | 2 Phosphatidylglycerol <-> Glycerol + Cardiolipin | cytosol | 2.7.8.- | - | -